putrescine biosynthesis II

Organism: Citrullus lanatus subsp. vulgaris cv. Charleston Gray
Source: WatermelonCyc enzyme list, placed on PMN pathways by enzyme name (computationally predicted pathway/genome database)

Steps:
1. L-arginine + H+ => agmatine + CO2 (EC 4.1.1.19; ARGDECARBOX-RXN; location: periplasm (sensu Gram-negative Bacteria), cytosol)
   enzyme: arginine decarboxylase, biosynthetic, encoded by CLCG11G003830, CLCG06G014050, CLCG06G014070
2. H2O + agmatine => ammonium + N-carbamoylputrescine (EC 3.5.3.12; AGMATINE-DEIMINASE-RXN)
   enzyme: agmatine deaminase, encoded by CLCG06G015290
3. 2 H+ + N-carbamoylputrescine + H2O => putrescine + CO2 + ammonium (EC 3.5.1.53; N-CARBAMOYLPUTRESCINE-AMIDASE-RXN)
   enzyme: N-carbamoylputrescine amidohydrolase, encoded by CLCG01G012180, CLCG01G012190

Genes (6): CLCG11G003830, CLCG06G014050, CLCG06G014070, CLCG06G015290, CLCG01G012180, CLCG01G012190

Identifier: PWY-43
Pathway class: Putrescine Biosynthesis
Part of: superpathway of polyamine biosynthesis II
Linked pathways: putrescine -> spermidine biosynthesis I
Evidence in the reference record: computational

Summary (from the reference record of this pathway):
General Information: The polyamines (the most common of which are putrescine, spermidine and spermine) are a group of positively charged organic polycations that are involved in many biological processes, including binding to nucleic acids, stabilizing membranes, and stimulating several enzymes. In plants, polyamines have been involved in senescence and morphogenesis [PMID 11537482]. Their specific molecular functions in vivo are however not yet fully understood. putrescine and spermidine are found in all life forms, and spermine is found mostly in eukaryotes. putrescine is formed from L-arginine by arginine decarboxylase (ADC) (this pathway or, putatively, via putrescine biosynthesis I). [Note: putrescine can also be formed directly from L-ornithine by ornithine decarboxylase (ODC; EC 4.1.1.7). However, it has been shown in the literature that Arabidopsis thaliana most likely lacks enzymes catalyzing reaction EC 4.1.1.17 [PMID 11576438] (but is present in other plant species).] There are two flavors of the ADC pathway. In both cases L-arginine is first converted to agmatine by a biosynthetic arginine decarboxylase. However, in enterobacteria and mycobacteria agmatine is converted directly to putrescine by the enzyme agmatinase (this pathway), while in higher plants, Pseudomonas spp., Aeromonas spp., and lactic bacteria, agmatine is first hydrolyzed by agmatine deiminase into N-carbamoylputrescine and ammonia, and putrescine is formed by removal of the ureido group from N-carbamoylputrescine by the enzyme N-carbamoylputrescine amidohydrolase (this pathway).
